Reactions with no subsystem in unclassified Clostridiales 5 (metagenomic species pangenome msp_0755c) (part 1 of 2)
Subsystem of Gut microbiome atlas model msp_0755c, a genome-scale metabolic model of unclassified Clostridiales 5 (metagenomic species pangenome msp_0755c). It holds 359 reactions.

- Phosphate + PPi -> H2O + Triphosphate in the cytosol. Triphosphate phosphohydrolase (EC 3.6.1.25, 3.6.1.1), no gene assigned.
- AMP + H+ + Triphosphate <-> ADP + PPi in the cytosol. adenylate kinase (Inorganic triphosphate) (EC 2.7.4.3), no gene assigned.
- H2O + Adenosine 3-5-bisphosphate -> Phosphate + AMP + H+ in the cytosol. Adenosine 3',5'-bisphosphate 3'(2')-phosphohydrolase (EC 3.1.3.7), no gene assigned.
- NH3 + S-Inosyl-L-homocysteine -> H2O + S-Adenosyl-homocysteine + H+ in the cytosol. S-Adenosyl-L-homocysteine aminohydrolase (EC 3.5.4.28), no gene assigned.
- 2 S-Adenosyl-L-methionine + UroporphyrinogenIII <-> 2 S-Adenosyl-homocysteine + 4 H+ + Sirohydrochlorin in the cytosol. uroporphyrinogen methyltransferase (EC 2.1.1.107), no gene assigned.
- Fe2+ + Sirohydrochlorin <-> 2 H+ + Siroheme in the cytosol. sirohydrochlorin ferrochelatase, no gene assigned.
- 54.613 H2O + 59.98 ATP + 0.001787 NAD + 4.5e-05 NADH + 0.000335 NADPH + 0.000112 NADP + 0.000168 CoA + 0.01128 NH3 + 0.000223 FAD + 0.000223 Pyridoxal phosphate + 0.000223 S-Adenosyl-L-methionine + 0.000279 Acetyl-CoA + 0.2557 L-Glutamate + 0.000223 Heme + 0.003008 Mn2+ + 0.5953 Glycine + 0.003008 Zn2+ + 0.4991 L-Alanine + 0.2091 GTP + 0.3334 L-Lysine + 0.2342 L-Aspartate + 0.000223 GSH + 0.00376 Sulfate + 0.2874 L-Arginine + 0.1298 CTP + 0.2557 L-Glutamine + 0.2097 L-Serine + 0.000223 TPP + 0.003008 Cu2+ + 0.1493 L-Methionine + 0.1401 UTP + 0.004512 Ca2+ + 0.05523 L-Tryptophan + 0.18 L-Phenylalanine + 0.134 L-Tyrosine + 3.1e-05 Malonyl-CoA + 9.8e-05 Succinyl-CoA + 0.08899 L-Cysteine + 0.000223 Tetrahydrofolate + 0.004512 Cl- + 0.4378 L-Leucine + 0.02481 dATP + 0.03327 Putrescine + 0.0921 L-Histidine + 0.000223 5-10-Methylenetetrahydrofolate + 0.2148 L-Proline + 0.2342 L-Asparagine + 0.003008 Co2+ + 0.4119 L-Valine + 0.2465 L-Threonine + 0.000223 10-Formyltetrahydrofolate + 0.000223 Chorismate + 0.000223 Riboflavin + 0.02561 dGTP + 0.007519 Mg + 0.006744 Spermidine + 0.2823 L-Isoleucine + 0.000223 5-Methyltetrahydrofolate + 0.02561 dCTP + 0.02481 TTP + 0.000223 Siroheme + 5.5e-05 Bactoprenyl diphosphate + 0.006767 Fe2+ + 0.006767 fe3 + 0.001345 two linked disacharide tripeptide murein units (uncrosslinked, middle of chain) + 0.000605 two disacharide linked murein units, tripeptide crosslinked tetrapeptide (A2pm->D-ala) (middle of chain) + 0.005381 two linked disacharide tetrapeptide murein units (uncrosslinked, middle of chain) + 0.005448 two disacharide linked murein units, tetrapeptide corsslinked tetrapeptide (A2pm->D-ala) (middle of chain) + 0.000673 three disacharide linked murein units (tetrapeptide crosslinked tetrapeptide (A2pm->D-ala) & tetrapeptide corsslinked tetrapeptide (A2pm->D-ala)) (middle of chain) -> 59.81 ADP + 58.8062 Phosphate + 0.7498 PPi + 59.81 H+ + Biomass in the cytosol. Biomass_Bacteria, no gene assigned.
- H2O + Acetamide -> NH3 + Acetate in the cytosol. Acetamide amidohydrolase (EC 3.5.1.4), no gene assigned.
- ATP + D-Fructose -> ADP + D-fructose-6-phosphate in the cytosol. ATP:D-fructose 6-phosphotransferase (EC 2.7.1.1, 2.7.1.4), no gene assigned.
- PPi + D-fructose-6-phosphate -> Phosphate + H+ + D-fructose-1,6-bisphosphate in the cytosol. Pyrophosphate:D-fructose-6-phosphate 1-phosphotransferase (EC 2.7.1.90), no gene assigned.
- CTP + D-fructose-6-phosphate -> CDP + D-fructose-1,6-bisphosphate in the cytosol. CTP:D-fructose-6-phosphate 1-phosphotransferase (EC 2.7.1.11), no gene assigned.
- UTP + D-fructose-6-phosphate -> UDP + D-fructose-1,6-bisphosphate in the cytosol. UTP:D-fructose-6-phosphate 1-phosphotransferase (EC 2.7.1.11), no gene assigned.
- ITP + D-fructose-6-phosphate -> IDP + D-fructose-1,6-bisphosphate in the cytosol. ITP:D-fructose-6-phosphate 1-phosphotransferase (EC 2.7.1.11), no gene assigned.
- ITP + D-Hexose <-> IDP + D-Hexose 6-phosphate in the cytosol. ITP:D-hexose 6-phosphotransferase (EC 2.7.1.1), no gene assigned.
- AMP + ITP <-> ADP + IDP in the cytosol. adentylate kinase (ITP) (EC 2.7.4.3), no gene assigned.
- H2O + Glycerophosphodiester -> Alcohol + Glycerol-3-phosphate in the cytosol. Glycerophosphodiester glycerophosphohydrolase (EC 3.1.4.46), no gene assigned.
- Glycerol-3-phosphate + 0.1 Palmitoyl-CoA + 0.03 strcoa + 0.03 Myristoyl-CoA + 0.07 fa11coa + 0.17 fa12coa + 0.01 fa1coa + 0.2 fa3coa + 0.34 fa4coa + 0.05 fa6coa <-> CoA + 0.01 1ag3p_BS in the cytosol. G3POA_BS (EC 2.3.1.15), no gene assigned.
- Glycerol-3-phosphate + 0.1 Palmitoyl-CoA + 0.03 strcoa + 0.03 Myristoyl-CoA + 0.07 Iso-C17:0 CoA + 0.17 Anteiso-C17:0 CoA + 0.01 Iso-C14:0 CoA + 0.2 Iso-C15:0 CoA + 0.34 Anteiso-C15:0 CoA + 0.05 Iso-C16:0 CoA <-> CoA + 0.01 1ag3p_BS in the cytosol. glycerol-3-phosphate O-acyltransferase (EC 2.3.1.15), no gene assigned.
- Glycerol-3-phosphate + Dodecanoyl-ACP -> ACP + 1-dodecanoyl-sn-glycerol 3-phosphate in the cytosol. glycerol-3-phosphate acyltransferase (C12:0) (EC 2.3.1.15), no gene assigned.
- CoA + Myristoyl-ACP <-> Myristoyl-CoA + ACP in the cytosol. tetradecanoyl-ACP:[acyl-carrier-protein] transferase (EC 2.3.1.1), no gene assigned.
- Glycerol-3-phosphate + Myristoyl-CoA -> CoA + 1-tetradecanoyl-sn-glycerol 3-phosphate in the cytosol. myristoyl-glycerol-3-phosphate O-acyltransferase (EC 2.3.1.15), no gene assigned.
- Myristoyl-ACP + 1-tetradecanoyl-sn-glycerol 3-phosphate -> ACP + 1,2-ditetradecanoyl-sn-glycerol 3-phosphate in the cytosol. 1-tetradecanoyl-sn-glycerol 3-phosphate O-acyltransferase (n-C14:0) (EC 2.3.1.51), no gene assigned.
- Tetradecenoyl-ACP + 1-tetradec-7-enoyl-sn-glycerol 3-phosphate <-> ACP + 1,2-ditetradec-7-enoyl-sn-glycerol 3-phosphate in the cytosol. 1-tetradec-7-enoyl-sn-glycerol 3-phosphate O-acyltransferase (n-C14:1) (EC 2.3.1.51), no gene assigned.
- Octadecenoyl-ACP + 1-octadec-11-enoyl-sn-glycerol 3-phosphate <-> ACP + 1,2-dioctadec-11-enoyl-sn-glycerol 3-phosphate in the cytosol. 1-octadec-7-enoyl-sn-glycerol 3-phosphate O-acyltransferase (n-C18:1) (EC 2.3.1.51), no gene assigned.
- Glycerol-3-phosphate + Tetradecenoyl-ACP <-> ACP + 1-tetradec-7-enoyl-sn-glycerol 3-phosphate in the cytosol. glycerol-3-phosphate acyltransferase (C14:1) (EC 2.3.1.15), no gene assigned.
- Glycerol-3-phosphate + Octadecenoyl-ACP <-> ACP + 1-octadec-11-enoyl-sn-glycerol 3-phosphate in the cytosol. glycerol-3-phosphate acyltransferase (C18:1) (EC 2.3.1.15), no gene assigned.
- H2O + 1-octadec-11-enoyl-sn-glycerol 3-phosphate -> H+ + Glycerol-3-phosphate + octadecenoate in the cytosol. Lysophospholipase L1 (2-acylglycerophosphotidate, n-C18:1) (periplasm) (EC 3.1.1.5), no gene assigned.
- Glycerol-3-phosphate + Myristoyl-ACP -> ACP + 1-tetradecanoyl-sn-glycerol 3-phosphate in the cytosol. glycerol-3-phosphate acyltransferase (C14:0) (EC 2.3.1.15), no gene assigned.
- H2O + 1-tetradecanoyl-sn-glycerol 3-phosphate -> H+ + Glycerol-3-phosphate + Myristic acid in the cytosol. Lysophospholipase L1 (2-acylglycerophosphotidate, n-C14:0) (periplasm) (EC 3.1.1.5), no gene assigned.
- Glycerol-3-phosphate + Palmitoyl-ACP -> ACP + 1-hexadecanoyl-sn-glycerol 3-phosphate in the cytosol. glycerol-3-phosphate acyltransferase (C16:0) (EC 2.3.1.15), no gene assigned.
- Palmitoyl-ACP + 1-hexadecanoyl-sn-glycerol 3-phosphate -> ACP + 1,2-dihexadecanoyl-sn-glycerol 3-phosphate in the cytosol. 1-hexadecanoyl-sn-glycerol 3-phosphate O-acyltransferase (n-C16:0) (EC 2.3.1.51), no gene assigned.
- CTP + 1,2-dihexadecanoyl-sn-glycerol 3-phosphate <-> PPi + CDP-1,2-dihexadecanoylglycerol in the cytosol. CDP-diacylglycerol synthetase (n-C16:0) (EC 2.7.7.41), no gene assigned.
- Glycerol-3-phosphate + CDP-1,2-dihexadecanoylglycerol -> CMP + Phosphatidylglycerophosphate dihexadecanoyl in the cytosol. Phosphatidylglycerol synthase (n-C16:0) (EC 2.7.8.5), no gene assigned.
- H2O + 1-hexadecanoyl-sn-glycerol 3-phosphate -> H+ + Glycerol-3-phosphate + Palmitate in the cytosol. Lysophospholipase L1 (2-acylglycerophosphotidate, n-C16:0) (periplasm) (EC 3.1.1.5), no gene assigned.
- Glycerol-3-phosphate + Hexadecenoyl-ACP -> ACP + 1-hexadec-9-enoyl-sn-glycerol 3-phosphate in the cytosol. glycerol-3-phosphate acyltransferase (C16:1) (EC 2.3.1.15), no gene assigned.
- Hexadecenoyl-ACP + 1-hexadec-9-enoyl-sn-glycerol 3-phosphate -> ACP + 1,2-dihexadec-9-enoyl-sn-glycerol 3-phosphate in the cytosol. 1-hexadec-7-enoyl-sn-glycerol 3-phosphate O-acyltransferase (n-C16:1) (EC 2.3.1.51), no gene assigned.
- CTP + 1,2-dihexadec-9-enoyl-sn-glycerol 3-phosphate <-> PPi + CDP-1,2-dihexadec-9-enoylglycerol in the cytosol. CDP-diacylglycerol synthetase (n-C16:1) (EC 2.7.7.41), no gene assigned.
- Glycerol-3-phosphate + CDP-1,2-dihexadec-9-enoylglycerol <-> CMP + Phosphatidylglycerophosphate dihexadec-9-enoyl in the cytosol. Phosphatidylglycerol synthase (n-C16:1) (EC 2.7.8.5), no gene assigned.
- H2O + 1-hexadec-9-enoyl-sn-glycerol 3-phosphate -> H+ + Glycerol-3-phosphate + hexadecenoate in the cytosol. Lysophospholipase L1 (2-acylglycerophosphotidate, n-C16:1) (periplasm) (EC 3.1.1.5), no gene assigned.
- Glycerol-3-phosphate + Octadecanoyl-ACP -> ACP + 1-octadecanoyl-sn-glycerol 3-phosphate in the cytosol. glycerol-3-phosphate acyltransferase (C18:0) (EC 2.3.1.15), no gene assigned.
- Octadecanoyl-ACP + 1-octadecanoyl-sn-glycerol 3-phosphate -> ACP + 1,2-dioctadecanoyl-sn-glycerol 3-phosphate in the cytosol. 1-octadecanoyl-sn-glycerol 3-phosphate O-acyltransferase (n-C18:0) (EC 2.3.1.51), no gene assigned.
- CTP + 1,2-dioctadecanoyl-sn-glycerol 3-phosphate <-> PPi + CDP-1,2-dioctadecanoylglycerol in the cytosol. CDP-diacylglycerol synthetase (n-C18:0) (EC 2.7.7.41), no gene assigned.
- Glycerol-3-phosphate + CDP-1,2-dioctadecanoylglycerol <-> CMP + Phosphatidylglycerophosphate dioctadecanoyl in the cytosol. Phosphatidylglycerol synthase (n-C18:0) (EC 2.7.8.5), no gene assigned.
- H2O + 1-octadecanoyl-sn-glycerol 3-phosphate -> H+ + Glycerol-3-phosphate + ocdca in the cytosol. Lysophospholipase L1 (2-acylglycerophosphotidate, n-C18:0) (periplasm) (EC 3.1.1.5), no gene assigned.
- Glycerol-3-phosphate + CDP-1,2-didodecanoylglycerol <-> CMP + Phosphatidylglycerophosphate didodecanoyl in the cytosol. Phosphatidylglycerol synthase (n-C12:0) (EC 2.7.8.5), no gene assigned.
- Glycerol-3-phosphate + CDP-1,2-ditetradecanoylglycerol <-> CMP + Phosphatidylglycerophosphate ditetradecanoyl in the cytosol. Phosphatidylglycerol synthase (n-C14:0) (EC 2.7.8.5), no gene assigned.
- Glycerol-3-phosphate + CDP-1,2-ditetradec-7-enoylglycerol <-> CMP + Phosphatidylglycerophosphate ditetradec-7-enoyl in the cytosol. Phosphatidylglycerol synthase (n-C14:1) (EC 2.7.8.5), no gene assigned.
- Glycerol-3-phosphate + CDP-1,2-dioctadec-11-enoylglycerol <-> CMP + Phosphatidylglycerophosphate dioctadec-11-enoyl in the cytosol. Phosphatidylglycerol synthase (n-C18:1) (EC 2.7.8.5), no gene assigned.
- Glycerol-3-phosphate + Palmitoyl-CoA -> CoA + 1-hexadecanoyl-sn-glycerol 3-phosphate in the cytosol. palmitoyl-glycerol-3-phosphate O-acyltransferase (EC 2.3.1.15), no gene assigned.
- Palmitoyl-CoA + 1-hexadecanoyl-sn-glycerol 3-phosphate -> CoA + 1,2-dihexadecanoyl-sn-glycerol 3-phosphate in the cytosol. palmitoyl-1-acylglycerol-3-phosphate O-acyltransferase (EC 2.3.1.51), no gene assigned.
- Glycerol-3-phosphate + fa11coa -> CoA + 1-isoheptadecanoyl-sn-glycerol 3-phosphate in the cytosol. isoheptadecanoyl-glycerol-3-phosphate O-acyltransferase (EC 2.3.1.15), no gene assigned.
- fa11coa + 1-isoheptadecanoyl-sn-glycerol 3-phosphate -> CoA + 1,2-diisoheptadecanoyl-sn-glycerol 3-phosphate in the cytosol. isoheptadecanoyl-1-acylglycerol-3-phosphate O-acyltransferase (EC 2.3.1.51), no gene assigned.
- CTP + 1,2-diisoheptadecanoyl-sn-glycerol 3-phosphate <-> PPi + CDP-1,2-diisoheptadecanoylglycerol in the cytosol. isoheptadecanoyl-phosphatidate cytidylyltransferase (EC 2.7.7.41), no gene assigned.
- Glycerol-3-phosphate + CDP-1,2-diisoheptadecanoylglycerol -> CMP + Diisoheptadecanoylphosphatidylglycerophosphate in the cytosol. isoheptadecanoyl-CDPdiacylglycerol:sn-glycerol-3-phosphate 3-phosphatidyltransferase (EC 2.7.8.5), no gene assigned.
- Glycerol-3-phosphate + fa12coa -> CoA + 1-anteisoheptadecanoyl-sn-glycerol 3-phosphate in the cytosol. anteisoheptadecanoyl-glycerol-3-phosphate O-acyltransferase (EC 2.3.1.15), no gene assigned.
- fa12coa + 1-anteisoheptadecanoyl-sn-glycerol 3-phosphate -> CoA + 1,2-dianteisoheptadecanoyl-sn-glycerol 3-phosphate in the cytosol. anteisoheptadecanoyl-1-acylglycerol-3-phosphate O-acyltransferase (EC 2.3.1.51), no gene assigned.
- CTP + 1,2-dianteisoheptadecanoyl-sn-glycerol 3-phosphate <-> PPi + CDP-1,2-dianteisoheptadecanoylglycerol in the cytosol. anteisoheptadecanoyl-phosphatidate cytidylyltransferase (EC 2.7.7.41), no gene assigned.
- Glycerol-3-phosphate + CDP-1,2-dianteisoheptadecanoylglycerol -> CMP + Dianteisoheptadecanoylphosphatidylglycerophosphate in the cytosol. anteisoheptadecanoyl-CDPdiacylglycerol:sn-glycerol-3-phosphate 3-phosphatidyltransferase (EC 2.7.8.5), no gene assigned.
- Glycerol-3-phosphate + fa1coa -> CoA + 1-isotetradecanoyl-sn-glycerol 3-phosphate in the cytosol. isotetradecanoyl-glycerol-3-phosphate O-acyltransferase (EC 2.3.1.15), no gene assigned.
- fa1coa + 1-isotetradecanoyl-sn-glycerol 3-phosphate -> CoA + 1,2-diisotetradecanoyl-sn-glycerol 3-phosphate in the cytosol. isotetradecanoyl-1-acylglycerol-3-phosphate O-acyltransferase (EC 2.3.1.51), no gene assigned.
- CTP + 1,2-diisotetradecanoyl-sn-glycerol 3-phosphate <-> PPi + CDP-1,2-diisotetradecanoylglycerol in the cytosol. isotetradecanoyl-phosphatidate cytidylyltransferase (EC 2.7.7.41), no gene assigned.
- Glycerol-3-phosphate + CDP-1,2-diisotetradecanoylglycerol -> CMP + Diisotetradecanoylphosphatidylglycerophosphate in the cytosol. isotetradecanoyl-CDPdiacylglycerol:sn-glycerol-3-phosphate 3-phosphatidyltransferase (EC 2.7.8.5), no gene assigned.
- Glycerol-3-phosphate + fa3coa -> CoA + 1-isopentadecanoyl-sn-glycerol 3-phosphate in the cytosol. isopentadecanoyl-glycerol-3-phosphate O-acyltransferase (EC 2.3.1.15), no gene assigned.
- fa3coa + 1-isopentadecanoyl-sn-glycerol 3-phosphate -> CoA + 1,2-diisopentadecanoyl-sn-glycerol 3-phosphate in the cytosol. isopentadecanoyl-1-acylglycerol-3-phosphate O-acyltransferase (EC 2.3.1.51), no gene assigned.
- CTP + 1,2-diisopentadecanoyl-sn-glycerol 3-phosphate <-> PPi + CDP-1,2-diisopentadecanoylglycerol in the cytosol. isopentadecanoyl-phosphatidate cytidylyltransferase (EC 2.7.7.41), no gene assigned.
- Glycerol-3-phosphate + CDP-1,2-diisopentadecanoylglycerol -> CMP + Diisopentadecanoylphosphatidylglycerophosphate in the cytosol. isopentadecanoyl-CDPdiacylglycerol:sn-glycerol-3-phosphate 3-phosphatidyltransferase (EC 2.7.8.5), no gene assigned.
- Glycerol-3-phosphate + fa4coa -> CoA + 1-anteisopentadecanoyl-sn-glycerol 3-phosphate in the cytosol. anteisopentadecanoyl-glycerol-3-phosphate O-acyltransferase (EC 2.3.1.15), no gene assigned.
- fa4coa + 1-anteisopentadecanoyl-sn-glycerol 3-phosphate -> CoA + 1,2-dianteisopentadecanoyl-sn-glycerol 3-phosphate in the cytosol. anteisopentadecanoyl-1-acylglycerol-3-phosphate O-acyltransferase (EC 2.3.1.51), no gene assigned.
- CTP + 1,2-dianteisopentadecanoyl-sn-glycerol 3-phosphate <-> PPi + CDP-1,2-dianteisopentadecanoylglycerol in the cytosol. anteisopentadecanoyl-phosphatidate cytidylyltransferase (EC 2.7.7.41), no gene assigned.
- Glycerol-3-phosphate + CDP-1,2-dianteisopentadecanoylglycerol -> CMP + Dianteisopentadecanoylphosphatidylglycerophosphate in the cytosol. anteisopentadecanoyl-CDPdiacylglycerol:sn-glycerol-3-phosphate 3-phosphatidyltransferase (EC 2.7.8.5), no gene assigned.
- Glycerol-3-phosphate + fa6coa -> CoA + 1-isohexadecanoyl-sn-glycerol 3-phosphate in the cytosol. isohexadecanoyl-glycerol-3-phosphate O-acyltransferase (EC 2.3.1.15), no gene assigned.
- fa6coa + 1-isohexadecanoyl-sn-glycerol 3-phosphate -> CoA + 1,2-diisohexadecanoyl-sn-glycerol 3-phosphate in the cytosol. isohexadecanoyl-1-acylglycerol-3-phosphate O-acyltransferase (EC 2.3.1.51), no gene assigned.
- CTP + 1,2-diisohexadecanoyl-sn-glycerol 3-phosphate <-> PPi + CDP-1,2-diisohexadecanoylglycerol in the cytosol. isohexadecanoyl-phosphatidate cytidylyltransferase (EC 2.7.7.41), no gene assigned.
- Glycerol-3-phosphate + CDP-1,2-diisohexadecanoylglycerol -> CMP + Diisohexadecanoylphosphatidylglycerophosphate in the cytosol. isohexadecanoyl-CDPdiacylglycerol:sn-glycerol-3-phosphate 3-phosphatidyltransferase (EC 2.7.8.5), no gene assigned.
- ATP + CoA + H+ + ocdca -> PPi + AMP + strcoa in the cytosol. fatty-acid-CoA ligase (octadecanoate transport via vectoral Co-A coupling) (EC 6.2.1.3), no gene assigned.
- strcoa + 1-octadecanoyl-sn-glycerol 3-phosphate -> CoA + 1,2-dioctadecanoyl-sn-glycerol 3-phosphate in the cytosol. stearoyl-1-acylglycerol-3-phosphate O-acyltransferase (EC 2.3.1.51), no gene assigned.
- ATP + CoA + H+ + hexadecenoate -> PPi + AMP + Hexadecenoyl-CoA in the cytosol. fatty-acid-CoA ligase (hexadecenoate transport via vectoral Co-A coupling) (EC 6.2.1.3), no gene assigned.
- Myristoyl-CoA + 1-tetradecanoyl-sn-glycerol 3-phosphate -> CoA + 1,2-ditetradecanoyl-sn-glycerol 3-phosphate in the cytosol. myristoyl-1-acylglycerol-3-phosphate O-acyltransferase (EC 2.3.1.51), no gene assigned.
- CTP + 1,2-ditetradecanoyl-sn-glycerol 3-phosphate <-> PPi + CDP-1,2-ditetradecanoylglycerol in the cytosol. CDP-diacylglycerol synthetase (n-C14:0) (EC 2.7.7.41), no gene assigned.
- ATP + CoA + H+ + octadecenoate -> PPi + AMP + Octadecenoyl-CoA in the cytosol. fatty-acid-CoA ligase (octadecenoate transport via vectoral Co-A coupling) (EC 6.2.1.3), no gene assigned.
- H2O + 1-tetradec-7-enoyl-sn-glycerol 3-phosphate -> H+ + Glycerol-3-phosphate + tetradecenoate in the cytosol. Lysophospholipase L1 (2-acylglycerophosphotidate, n-C14:1) (periplasm) (EC 3.1.1.5), no gene assigned.
- ATP + CoA + H+ + tetradecenoate -> PPi + AMP + Tetradecenoyl-CoA in the cytosol. fatty-acid-CoA ligase (tetradecenoate transport via vectoral Co-A coupling) (EC 6.2.1.3), no gene assigned.
- CTP + 1,2-dioctadec-11-enoyl-sn-glycerol 3-phosphate <-> PPi + CDP-1,2-dioctadec-11-enoylglycerol in the cytosol. CDP-diacylglycerol synthetase (n-C18:1) (EC 2.7.7.41), no gene assigned.
- CTP + 1,2-ditetradec-7-enoyl-sn-glycerol 3-phosphate <-> PPi + CDP-1,2-ditetradec-7-enoylglycerol in the cytosol. CDP-diacylglycerol synthetase (n-C14:1) (EC 2.7.7.41), no gene assigned.
- Dodecanoyl-ACP + 1-dodecanoyl-sn-glycerol 3-phosphate -> ACP + 1,2-didodecanoyl-sn-glycerol 3-phosphate in the cytosol. 1-tetradecanoyl-sn-glycerol 3-phosphate O-acyltransferase (n-C12:0) (EC 2.3.1.51), no gene assigned.
- CTP + 1,2-didodecanoyl-sn-glycerol 3-phosphate <-> PPi + CDP-1,2-didodecanoylglycerol in the cytosol. CDP-diacylglycerol synthetase (n-C12:0) (EC 2.7.7.41), no gene assigned.
- H2O + 1-dodecanoyl-sn-glycerol 3-phosphate -> H+ + Glycerol-3-phosphate + ddca in the cytosol. Lysophospholipase L1 (2-acylglycerophosphotidate, n-C12:0) (periplasm) (EC 3.1.1.5), no gene assigned.
- ATP + CoA + H+ + ddca -> PPi + AMP + Lauroyl-CoA in the cytosol. fatty-acid-CoA ligase (dodecanoate transport via vectoral Co-A coupling) (EC 6.2.1.3), no gene assigned.
- ITP + D-Fructose -> D-fructose-6-phosphate + IDP in the cytosol. ITP:D-hexose 6-phosphotransferase (EC 2.7.1.1), no gene assigned.
- H2O + Glycerone-phosphate -> Phosphate + H+ + Glycerone in the cytosol. Glycerone phosphate phosphohydrolase (alkaline optimum) (EC 3.1.3.1), no gene assigned.
- H2O + sn-glycero-3-Phospho-1-inositol -> Glycerol-3-phosphate + L-Inositol in the cytosol. sn-Glycero-3-phospho-1-inositol glycerophosphohydrolase (EC 3.1.4.44, 3.1.4.46), no gene assigned.
- 5-10-Methylenetetrahydrofolate + FADH2 <-> FAD + 5-Methyltetrahydrofolate in the cytosol. 5-Methyltetrahyfrofolate:(acceptor) oxidoreductase (EC 1.5.1.20, 1.7.99.5), no gene assigned.
- H2O + S-Ribosylhomocysteine -> D-Ribose + Homocysteine in the cytosol. S-(5-deoxy-D-ribos-5-yl)-L-homocysteine homocysteine-lyase (EC 4.4.1.21), no gene assigned.
- Citrate <-> Isocitrate in the cytosol. citrate hydro-lyase (EC 4.2.1.3), no gene assigned.
- ITP + D-Mannose -> IDP + D-mannose-6-phosphate in the cytosol. ITP:D-hexose 6-phosphotransferase (EC 2.7.1.1), no gene assigned.
- Putrescine + Carbamoylphosphate -> Phosphate + 2 H+ + N-Carbamoylputrescine in the cytosol. Carbamoyl-phosphate:putrescine carbamoyltransferase (EC 2.1.3.6), no gene assigned.
- H2O + Lactose-6-phosphate -> Phosphate + H+ + LACT in the cytosol. Lactose 6-phosphate galactohydrolase (EC 3.2.1.23), no gene assigned.
- H2O + LACT -> D-Glucose + Galactose in the cytosol. Lactose galactohydrolase (EC 3.2.1.108, 3.2.1.23), no gene assigned.
- D-Glucose + ITP -> D-glucose-6-phosphate + IDP in the cytosol. ITP:D-hexose 6-phosphotransferase (EC 2.7.1.1), no gene assigned.
- Maltose + Maltohexaose <-> D-Glucose + Maltoheptaose in the cytosol. Amylomaltase (maltohexaose) (EC 2.4.1.25), no gene assigned.
- Acetyl-CoA + D-Glucose -> CoA + 6-Acetyl-D-glucose in the cytosol. D-glucose O-acetyltransferase (EC 2.3.1.79), no gene assigned.
- H2O + alpha-Methyl-D-glucoside <-> D-Glucose + Methanol in the cytosol. beta-glucosidase (methyl-alpha-D-glucoside) (EC 3.2.1.21), no gene assigned.
- H2O + beta-Methylglucoside <-> D-Glucose + Methanol in the cytosol. beta-glucosidase (EC 3.2.1.21), no gene assigned.
- beta D-Galactose <-> Galactose in the cytosol. aldose-1-epimerase (EC 5.1.3.3), no gene assigned.
- NADH + H+ + 2-Butenoate -> NAD + Butyrate in the cytosol. butanoate:NAD+ delta2-oxidoreductase (EC 1.3.1.31), no gene assigned.
- NAD + Dihydrolipoamide <-> NADH + H+ + Lipoamide in the cytosol. Dihydrolipoamide:NAD+ oxidoreductase (EC 1.8.1.4), no gene assigned.
- H2O + Brachiose -> 2 D-Glucose in the cytosol. Isomaltose 6-alpha-D-glucanohydrolase (EC 3.2.1.10), no gene assigned.
- CTP + Sedoheptulose7-phosphate -> CDP + Sedoheptulose 1,7-bisphosphate in the cytosol. CTP:Sedoheptulose 7-phosphate 1-phosphotransferase (EC 2.7.1.11), no gene assigned.
- ITP + Sedoheptulose7-phosphate -> IDP + Sedoheptulose 1,7-bisphosphate in the cytosol. ITP:Sedoheptulose 7-phosphate 1-phosphotransferase (EC 2.7.1.11), no gene assigned.
- ITP + GLUM -> IDP + D-Glucosamine phosphate in the cytosol. ITP:D-hexose 6-phosphotransferase (EC 2.7.1.1), no gene assigned.
- Succinyl-CoA + Meglutol <-> Succinate + HMG-CoA in the cytosol. succinyl-CoA:3-hydroxy-3-methylglutarate CoA-transferase (EC 2.8.3.13), no gene assigned.
- H2O + Pyrimidine 5'-nucleotide -> 3 H+ + ribose-5-phosphate + Pyrimidine in the cytosol. Pyrimidine-5'-nucleotide phosphoribo(deoxyribo)hydrolase (EC 3.2.2.10), no gene assigned.
- TPP + Sedoheptulose7-phosphate <-> ribose-5-phosphate + 2-(1,2-Dihydroxyethyl)-TPP in the cytosol. D-Sedoheptulose-7-phosphate:thiamin diphosphate (EC 2.2.1.1), no gene assigned.
- TPP + D-Xylulose5-phosphate <-> Glyceraldehyde3-phosphate + 2-(1,2-Dihydroxyethyl)-TPP in the cytosol. D-xylulose-5-phosphate:thiamin diphosphate (EC 2.2.1.1, 2.2.1.3), no gene assigned.
- H2O + Pyruvate + Glyceraldehyde3-phosphate -> Phosphate + CO2 + 1-Deoxy-D-xylulose in the cytosol. Hypothetical enzyme, no gene assigned.
- L-Tyrosine + L-Cysteine + 1-Deoxy-D-xylulose -> H2O + CO2 + NH3 + Pyruvate + 2 H+ + 4-Methyl-5--2-hydroxyethyl-thiazole + 4-Hydroxy-benzylalcohol in the cytosol. thiazole synthesis from xylulose, no gene assigned.
- CoA + Pyruvate + Oxidizedferredoxin -> CO2 + Acetyl-CoA + H+ + Reducedferredoxin in the cytosol. rxn05938 (EC 1.2.7.1), no gene assigned.
- Acetyl-CoA + Maltose -> CoA + Acetyl-maltose in the cytosol. Acetyl-CoA:maltose O-acetyltransferase (EC 2.3.1.79), no gene assigned.
- Acetyl-CoA + Spermidine -> CoA + H+ + N8-Acetylspermidine in the cytosol. Spermidine acetyltransferase (N8) (EC 2.3.1.57), no gene assigned.
- 2 Acetyl-CoA + Spermine -> 2 CoA + 2 H+ + N1,N12-Diacetylspermine in the cytosol. Spermidine acetyltransferase (spermine) (EC 2.3.1.57), no gene assigned.
- Acetyl-CoA + Histone-L-lysine -> CoA + Acetylhistone in the cytosol. Acetyl-CoA:histone acetyltransferase (EC 2.3.1.48), no gene assigned.
- CO2 + H+ + Succinyl-CoA + Reducedferredoxin <-> CoA + 2-Oxoglutarate + Oxidizedferredoxin in the cytosol. 2-oxoglutarate synthase (rev) (EC 1.2.7.3), no gene assigned.
- 2-Oxoglutarate + 4-Hydroxy-L-glutamate <-> L-Glutamate + 4-Hydroxy-2-oxoglutarate in the cytosol. 4-Hydroxy-L-glutamate:2-oxoglutarate aminotransferase (EC 2.6.1.23, 2.6.1.1), no gene assigned.
- ATP + L-Glutamate + 10-Formyltetrahydrofolate -> ADP + Phosphate + H+ + 10-Formyl-THF-L-glutamate in the cytosol. 10-Formyltetrahydrofolate:L-glutamate ligase (ADP-forming) (EC 6.3.2.12, 6.3.2.17), no gene assigned.
- ATP + L-Glutamate + 10-Formyl-THF-L-glutamate -> ADP + Phosphate + H+ + 10-Formyl-THF-polyglutamate in the cytosol. 10-Formyltetrahydrofolyl L-glutamate:L-glutamate gamma-ligase (EC 6.3.2.17), no gene assigned.
- NADPH + CO2 + 2-Oxoglutarate -> NADP + 2 H+ + Oxalosuccinate in the cytosol. Oxalosuccinate:NADP+ oxidoreductase (decarboxylating) (EC 1.1.1.42), no gene assigned.
- NADH + 2-Oxoglutarate + H+ -> NAD + 2-Hydroxyglutarate in the cytosol. rxn11732 (EC 1.1.1.95), no gene assigned.
- 2 Oxidizedferredoxin + H2 -> 2 H+ + 2 Reducedferredoxin in the cytosol. Reduced ferredoxin:H+ oxidoreductase (EC 1.12.7.2), no gene assigned.
- CoA + 2-Oxobutyrate + Oxidizedferredoxin <-> CO2 + H+ + Propionyl-CoA + Reducedferredoxin in the cytosol. 2-oxobutanoate:ferredoxin 2-oxidoreductase (CoA-propionylating) (EC 1.2.7.1, 1.2.7.2), no gene assigned.
- CoA + Pyruvate + FMN + H+ -> CO2 + Acetyl-CoA + FMNH2 in the cytosol. PDH2 (EC 1.2.7.1), no gene assigned.
- 5-10-Methylenetetrahydrofolate + dUMP + FMNH2 <-> FMN + Tetrahydrofolate + dTMP in the cytosol. TMDSf (EC 2.1.1.45), no gene assigned.
- NAD + Tetrahydrofolate -> NADH + 3 H+ + Folate in the cytosol. 5,6,7,8-Tetrahydrofolate:NAD+ oxidoreductase (EC 1.5.1.3), no gene assigned.
- NADP + Tetrahydrofolate -> NADPH + 3 H+ + Folate in the cytosol. 5,6,7,8-Tetrahydrofolate:NADP+ oxidoreductase (EC 1.5.1.3), no gene assigned.
- Pyruvate + TTP <-> Phosphoenolpyruvate + dTDP in the cytosol. rxn90005 (EC 2.7.1.40), no gene assigned.
- UDP + Phosphoenolpyruvate -> Pyruvate + UTP in the cytosol. UTP:pyruvate O2-phosphotransferase (EC 2.7.1.40), no gene assigned.
- UTP + Sedoheptulose7-phosphate -> UDP + Sedoheptulose 1,7-bisphosphate in the cytosol. UTP:Sedoheptulose 7-phosphate 1-phosphotransferase (EC 2.7.1.11), no gene assigned.
- NAD + 4-Hydroxy-benzylalcohol <-> NADH + H+ + p-Hydroxybenzaldehyde in the cytosol. 4-hydroxy-benzyl-alcohol dehydrogenase, no gene assigned.
- H2O + NTP -> Phosphate + H+ + NDP in the cytosol. NTP phosphohydrolase (EC 3.6.1.15), no gene assigned.
- H2O + 3-Lysolecithin -> Carboxylic acid + H+ + Glycerophosphocholine in the cytosol. 2-Acyl-sn-glycero-3-phosphocholine acylhydrolase (EC 3.1.1.5), no gene assigned.
- ATP + D-Hexose -> ADP + D-Hexose 6-phosphate in the cytosol. ATP:D-hexose 6-phosphotransferase (EC 2.7.1.1), no gene assigned.
- ATP + Sorbitol -> ADP + Sorbitol 6-phosphate in the cytosol. ATP:D-hexose 6-phosphotransferase (EC 2.7.1.1), no gene assigned.
- ITP + Sorbitol -> IDP + Sorbitol 6-phosphate in the cytosol. ITP:D-hexose 6-phosphotransferase (EC 2.7.1.1), no gene assigned.
- H2O + 3'-Ribonucleotide -> Phosphate + H+ + Ribonucleoside in the cytosol. 3'-Ribonucleotide phosphohydrolase (EC 3.1.3.6), no gene assigned.
- H2O + 2',3'-Cyclic nucleotide -> Nucleoside 3'-phosphate in the cytosol. Nucleoside-2',3'-cyclic-phosphate 3'-nucleotidohydrolase (EC 3.1.4.16), no gene assigned.
- H2O + Galactosylglycerol -> Glycerol + Galactose in the cytosol. Galactosylglycerol galactohydrolase (EC 3.2.1.23), no gene assigned.
- H2O + Digalactosylceramide -> Galactose + Cerebroside in the cytosol. Digalactosylceramide galactohydrolase (EC 3.2.1.22), no gene assigned.
- H2O + N-Acetylmuramoyl-Ala <-> L-Alanine + N-Acetyl-D-muramoate in the cytosol. N-Acetylmuramoyl-Ala amidohydrolase (EC 3.5.1.28), no gene assigned.
- H2O + N-Acetylmuramoyl-Ala <-> L-Alanine + N-Acetylmuramate in the cytosol. N-Acetylmuramoyl-Ala amidohydrolase (EC 3.5.1.28), no gene assigned.
- H2O + Globoside -> N-Acetyl-D-chondrosamine + Trihexosylceramide in the cytosol. Trihexosylceramide N-acetylhexosaminohydrolase (EC 3.2.1.52), no gene assigned.
- H2O + 1-Alkenylglycerophosphocholine -> H+ + Glycerophosphocholine + Alkenate in the cytosol. 1-(1-Alkenyl)-sn-glycero-3-phosphocholine acylhydrolase (EC 3.1.1.5), no gene assigned.
- NAD + 5beta-Cholestane-3alpha,7alpha,26-triol <-> NADH + H+ + 3alpha,7alpha-Dihydroxy-5beta-cholestan-26-al in the cytosol. rxn03282 (EC 1.1.1.1), no gene assigned.
- H2O + Selenocystathionine <-> NH3 + 2-Oxobutyrate + Selenocysteine in the cytosol. Selenocystathionine Lysteine-lyase (deaminating) (EC 4.4.1.1), no gene assigned.
- H2O + Se-Adenosylselenohomocysteine <-> Adenosine + Selenohomocysteine in the cytosol. Se-Adenosylselenohomocysteine hydrolase (EC 3.3.1.1), no gene assigned.
- 2 H2O + 4 H+ + Bilirubin-bisglucuronoside -> 2 Glucuronate + D-Urobilinogen in the cytosol. Bilirubin beta-diglucuronide glucuronosohydrolase (EC 3.2.1.31), no gene assigned.
- 2 H2O + 6 H+ + Bilirubin-bisglucuronoside + Donor <-> 2 Glucuronate + D-Urobilinogen + Oxidized donor in the cytosol. Bilirubin beta-diglucuronide glucuronosohydrolase (EC 1.-.-.-, 3.2.1.31), no gene assigned.
- ATP + NH3 + Undecaprenyl-diphospho-N-acetylmuramoyl--N-acetylglucosamine-L-ala-D-glu-meso-2-6-diaminopimeloyl-D-ala-D-ala -> ADP + Phosphate + H+ + Undecaprenyl-diphospho-N-acetylmuramoyl-(N-acetylglucosamine)-L-alanyl-D-glutaminyl-meso-2,6-diaminopimeloyl-D-alanyl-D-alanine in the cytosol. Undecaprenyl-diphospho-N-acetylmuramoyl-(N-acetylglucosamine)- (EC 6.3.1.2), no gene assigned.
- H2O + GA1 -> Galactose + GA2 in the cytosol. Gal-beta1->3GalNAc-beta1->4Gal-beta1->4Glc-beta1->1'Cer (EC 3.2.1.23), no gene assigned.
- H2O + GA2 -> N-Acetyl-D-chondrosamine + LacCer in the cytosol. beta-D-Galactosyl-1,4-beta-D-glucosylceramide (EC 3.2.1.52), no gene assigned.
- H2O + GQ1 -> Neu5Ac + GT1b in the cytosol. Acylneuraminyl hydrolase (EC 3.2.1.18), no gene assigned.
- H2O + GT1b -> Neu5Ac + GD1b in the cytosol. rxn03467 (EC 3.2.1.18), no gene assigned.
- trans-3-Chloro-2-propene-1-ol -> 2 H+ + 3-Chloroallyl aldehyde in the cytosol. rxn03548 (EC 1.1.1.1), no gene assigned.
- cis-3-Chloro-2-propene-1-ol -> 2 H+ + 3-Chloroallyl aldehyde in the cytosol. rxn03549 (EC 1.1.1.1), no gene assigned.
- Isopentenyldiphosphate + all-trans-Hexaprenyl diphosphate -> PPi + all-trans-Heptaprenyl diphosphate in the cytosol. trans-hexaprenyltranstransferase (EC 2.5.1.30), no gene assigned.
- Isopentenyldiphosphate + all-trans-Heptaprenyl diphosphate -> PPi + Farnesylfarnesylgeraniol in the cytosol. rxn12008 (EC 2.5.1.-), no gene assigned.
- Isopentenyldiphosphate + Farnesylfarnesylgeraniol -> PPi + Solanesyl diphosphate in the cytosol. (E)-octaprenyl-diphosphate:isopentenyl-diphosphate (EC 2.5.1.11), no gene assigned.
- Isopentenyldiphosphate + Solanesyl diphosphate -> PPi + all trans Decaprenyl diphosphate in the cytosol. (E)-nonaprenyl-diphosphate:isopentenyl-diphosphatenonaprenyltranstransferase (EC 2.5.1.-), no gene assigned.
- Isopentenyldiphosphate + all trans Decaprenyl diphosphate -> PPi + Bactoprenyl diphosphate in the cytosol. di-trans,poly-cis-decaprenyl-diphosphate:isopentenyl-diphosphate (EC 2.5.1.31), no gene assigned.
- Undecaprenyl-diphospho-N-acetylmuramoyl--N-acetylglucosamine-L-ala-D-glu-meso-2-6-diaminopimeloyl-D-ala-D-ala + two linked disacharide pentapeptide murein units (uncrosslinked, middle of chain) <-> Bactoprenyl diphosphate + three linked disacharide pentapeptide murein units (uncrosslinked, middle of chain) in the cytosol. murein polymerizing transglycosylase 2 (three linked units), no gene assigned.
- three linked disacharide pentapeptide murein units (uncrosslinked, middle of chain) <-> 2 D-Alanine + three disacharide linked murein units (pentapeptide crosslinked tetrapeptide (A2pm->D-ala) tetrapeptide corsslinked tetrapeptide (A2pm->D-ala)) (middle of chain) in the cytosol. murein crosslinking transpeptidase 1A:(A2pm->D-ala) (periplasm), no gene assigned.
- H2O + two disacharide linked murein units, pentapeptide crosslinked tetrapeptide (A2pm->D-ala) (middle of chain) <-> D-Alanine + two disacharide linked murein units, tetrapeptide corsslinked tetrapeptide (A2pm->D-ala) (middle of chain) in the cytosol. murein D,D-carboxypeptidase (murein5px4p) (periplasm) (EC 3.4.16.4), no gene assigned.
- H2O + three disacharide linked murein units (pentapeptide crosslinked tetrapeptide (A2pm->D-ala) tetrapeptide corsslinked tetrapeptide (A2pm->D-ala)) (middle of chain) <-> D-Alanine + three disacharide linked murein units (tetrapeptide crosslinked tetrapeptide (A2pm->D-ala) & tetrapeptide corsslinked tetrapeptide (A2pm->D-ala)) (middle of chain) in the cytosol. murein D,D-carboxypeptidase (murein5px4px4p) (periplasm) (EC 3.4.16.4), no gene assigned.
- H2O + two linked disacharide pentapeptide murein units (uncrosslinked, middle of chain) <-> D-Alanine + two linked disacharide pentapeptide and tetrapeptide murein units (uncrosslinked, middle of chain) in the cytosol. murein D,D-carboxypeptidase (murein5p5p) (periplasm) (EC 3.4.16.4), no gene assigned.
- H2O + two linked disacharide pentapeptide and tetrapeptide murein units (uncrosslinked, middle of chain) <-> D-Alanine + two linked disacharide tetrapeptide murein units (uncrosslinked, middle of chain) in the cytosol. murein D,D-carboxypeptidase (murein5p4p) (periplasm) (EC 3.4.16.4), no gene assigned.
- H2O + two linked disacharide pentapeptide and tripeptide murein units (uncrosslinked, middle of chain) <-> D-Alanine + two linked disacharide tetrapeptide and tripeptide murein units (uncrosslinked, middle of chain) in the cytosol. murein D,D-carboxypeptidase (murein5p3p) (periplasm) (EC 3.4.16.4), no gene assigned.
- H2O + two linked disacharide tetrapeptide and tripeptide murein units (uncrosslinked, middle of chain) <-> D-Alanine + two linked disacharide tripeptide murein units (uncrosslinked, middle of chain) in the cytosol. murein L,D-carboxypeptidase (murein4p3p) (periplasm) (EC 3.4.17.13), no gene assigned.